L-valine biosynthesis in Streptococcus ictaluri 707-05

Class: Amino-acid biosynthesis. Proteins placed by automatic annotation (unreviewed entries).

Sub-pathway: L-valine from pyruvate
Step 4 of 4: branched-chain-amino-acid transaminase (EC 2.6.1.42). Genes: ilvE (STRIC_1064, G5K2Q1)
  L-leucine + 2-oxoglutarate = 4-methyl-2-oxopentanoate + L-glutamate [RHEA:18321]
  L-valine + 2-oxoglutarate = 3-methyl-2-oxobutanoate + L-glutamate [RHEA:24813]
  L-isoleucine + 2-oxoglutarate = (S)-3-methyl-2-oxopentanoate + L-glutamate [RHEA:24801]
